RNA biosynthesis > transcriptional regulation > C2C2 transcription factor superfamily
Coffea canephora, MapMan bin assignment (PLAZA 5.0)

Identifier: 15.5.1
Parent bin: RNA biosynthesis > transcriptional regulation
Child terms with annotated genes: RNA biosynthesis > transcriptional regulation > C2C2 transcription factor superfamily > transcription factor (BBX-DBB) (6); RNA biosynthesis > transcriptional regulation > C2C2 transcription factor superfamily > transcription factor (BBX-CO) (11); RNA biosynthesis > transcriptional regulation > C2C2 transcription factor superfamily > GATA trancription factor families (21); RNA biosynthesis > transcriptional regulation > C2C2 transcription factor superfamily > transcription factor (YABBY) (6); RNA biosynthesis > transcriptional regulation > C2C2 transcription factor superfamily > transcription factor (DOF) (28)

RNA biosynthesis > transcriptional regulation > C2C2 transcription factor superfamily > transcription factor (BBX-DBB) (6):
Cc02_g17070, Cc07_g10470, Cc10_g02140, Cc05_g00200, Cc02_g16940, Cc05_g10720

RNA biosynthesis > transcriptional regulation > C2C2 transcription factor superfamily > transcription factor (BBX-CO) (11):
- Cc01_g14750
- Cc04_g07160
- Cc05_g01990
- Cc05_g05160
- Cc06_g13690
- Cc06_g20840
- Cc07_g00200
- Cc07_g04750
- Cc08_g06390
- Cc11_g09540
- Cc11_g10150

RNA biosynthesis > transcriptional regulation > C2C2 transcription factor superfamily > GATA trancription factor families (21):
Cc01_g11010, Cc02_g11290, Cc02_g17010, Cc02_g20800, Cc02_g20830, Cc02_g30320, Cc02_g34640, Cc03_g01210, Cc03_g07150, Cc03_g16300, Cc04_g00300, Cc04_g02680, Cc05_g02130, Cc06_g11380, Cc07_g09570, Cc07_g10350, Cc08_g09710, Cc08_g11450, Cc08_g11860, Cc10_g08490, Cc10_g08500

RNA biosynthesis > transcriptional regulation > C2C2 transcription factor superfamily > transcription factor (YABBY) (6):
Cc00_g13830, Cc01_g07860, Cc06_g08310, Cc08_g12950, Cc11_g11750, Cc11_g15350

RNA biosynthesis > transcriptional regulation > C2C2 transcription factor superfamily > transcription factor (DOF) (28):
- Cc01_g11670
- Cc01_g12730
- Cc02_g01210
- Cc02_g07960
- Cc02_g12890
- Cc02_g13590
- Cc02_g14960
- Cc02_g39630
- Cc04_g02150
- Cc04_g08250
- Cc04_g14150
- Cc04_g16510
- Cc06_g02740
- Cc06_g06640
- Cc07_g03470
- Cc07_g05550
- Cc07_g05650
- Cc07_g13810
- Cc08_g03320
- Cc08_g03330
- Cc08_g03340
- Cc08_g03350
- Cc08_g03360
- Cc08_g16560
- Cc10_g03720
- Cc10_g14200
- Cc11_g04550
- Cc11_g12870
